Organism: Aspergillus novoparasiticus. Proteins placed by automatic annotation (unreviewed entries).

Sub-pathway: D-glyceraldehyde 3-phosphate and acetaldehyde from 2-deoxy-alpha-D-ribose 1-phosphate
Step 2 of 2: deoxyribose-phosphate aldolase (EC 4.1.2.4). Genes: BDV33DRAFT_193239 (A0A5N6ELJ7), BDV33DRAFT_171158 (A0A5N6EUJ4)
  2-deoxy-D-ribose 5-phosphate = D-glyceraldehyde 3-phosphate + acetaldehyde [RHEA:12821]

Pathway: 2-deoxy-D-ribose 1-phosphate degradation (carbohydrate degradation) in Aspergillus novoparasiticus.
